Pathway: Virion - Hepatitis viruses - Mercenaria mercenaria (northern quahog)
KEGG pathway mmer03272
Organism: Mercenaria mercenaria (northern quahog) (Eukaryotes > Animals > other Protostomes > Mollusks)
Projected from a reference pathway through KEGG orthologs, so not all of it need apply to this organism.
Class: Genetic Information Processing > Information processing in viruses

Genes:
* 123537972: dipeptidyl peptidase 4-like isoform X1 [K01278; EC 3.4.14.5]
* 123537817: epidermal growth factor receptor-like isoform X1 [K04361; EC 2.7.10.1]
* 123538470: receptor tyrosine-protein kinase erbB-4-like [K04361; EC 2.7.10.1]
* 123539108: epidermal growth factor receptor-like [K04361; EC 2.7.10.1]
* 123557773: epidermal growth factor receptor-like isoform X1 [K04361; EC 2.7.10.1]
* 123534410: claudin-18-like [K06087]
* 123535143: putative claudin-24 [K06087]
* 123556402: uncharacterized protein LOC123556402 [K06087]
* 123559554: uncharacterized protein LOC123559554 [K06087]
* 123559697: uncharacterized protein LOC123559697 [K06087]
* 123560485: uncharacterized protein LOC123560485 [K06087]
* 123561531: uncharacterized protein LOC123561531 [K06087]
* 123561539: uncharacterized protein LOC123561539 [K06087]
* 123525001: CD9 antigen-like [K06460]
* 123537278: CD9 antigen-like [K06460]
* 123539060: CD63 antigen-like [K06497]
* 128550653: CD63 antigen-like [K06497]
* 123536423: tetraspanin-18-like [K06508]
* 123553938: lysosome-associated membrane glycoprotein 1-like [K06528]
* 123554934: lysosome-associated membrane glycoprotein 1-like [K06528]
* 123555152: uncharacterized protein LOC123555152 isoform X1 [K06528]
* 123556647: uncharacterized protein LOC123556647 [K06528]
* 123541297: tumor susceptibility gene 101 protein-like isoform X1 [K12183]
* 123552779: tumor susceptibility gene 101 protein-like [K12183]
* 128557768: charged multivesicular body protein 4b-like [K12194]
* 123548510: vacuolar protein sorting-associated protein 4B-like [K12196]
* 123550659: vacuolar protein sorting-associated protein 4B-like isoform X1 [K12196]
* 123555622: vacuolar protein sorting-associated protein 4B-like isoform X1 [K12196]
* 123549340: charged multivesicular body protein 1a-like [K12197]
* 123551484: charged multivesicular body protein 1b-like [K12197]
* 123559798: programmed cell death 6-interacting protein-like isoform X1 [K12200]
* 123549015: lysosome membrane protein 2-like [K13885]
* 123547471: charged multivesicular body protein 7-like [K15053]
* 123552498: vacuolar protein sorting-associated protein IST1 [K19476]
